One subsystem of AGORA2 Proteus vulgaris FDAARGOS 556, a genome-scale metabolic model of Proteus vulgaris FDAARGOS 556, version 2.01: 20 reactions and 24 genes.
Reactions are grouped by the subsystem they have in other AGORA2 strains.

- ADP [cytoplasm] + 4 H+ [periplasm] + phosphate [cytoplasm] → ATP [cytoplasm] + H2O [cytoplasm] + 3 H+ [cytoplasm]. ATP synthase (four protons for one ATP), periplasmatic, no gene assigned.
- 2 H+ [cytoplasm] + 0.5 O2 [cytoplasm] + Ubiquinol-8 [cytoplasm] → H2O [cytoplasm] + 2 H+ [periplasm] + Ubiquinone-8 [cytoplasm]. cytochrome oxidase bd (ubiquinol-8: 2 protons), periplasmatic, no gene assigned.
- Formate [cytoplasm] + 3 H+ [cytoplasm] + Ubiquinone-8 [cytoplasm] → CO2 [cytoplasm] + 2 H+ [periplasm] + Ubiquinol-8 [cytoplasm]. formate dehydrogenase (quinone-8: 2 protons), periplasmatic, no gene assigned.
- Reduced ferredoxin + NADP+ ⇌ Oxidized ferredoxin + H+ + NADPH in the cytoplasm. ferredoxin oxidoreductase (EC 1.18.1.2), encoded by Proteus_vulgaris_FDAARGOS_556__.RAST.CDS.3530.
- Hydrogen [cytoplasm] + 2 H+ [cytoplasm] + Ubiquinone-8 [cytoplasm] → 2 H+ [periplasm] + Ubiquinol-8 [cytoplasm]. hydrogenase (ubiquinone-8: 2 protons), periplasmatic, no gene assigned.
- H+ + NADH + Ubiquinone-8 → NAD+ + Ubiquinol-8 in the cytoplasm. NADH dehydrogenase (ubiquinone-8 ) (EC 1.6.5.3), encoded by Proteus_vulgaris_FDAARGOS_556__.RAST.CDS.954.
- 4.5 H+ [cytoplasm] + NADH [cytoplasm] + Ubiquinone-8 [cytoplasm] → 3.5 H+ [periplasm] + NAD+ [cytoplasm] + Ubiquinol-8 [cytoplasm]. NADH dehydrogenase (ubiquinone-8 & 3.5 protons), periplasmatic, no gene assigned.
- 2 H+ [cytoplasm] + Nitrate [cytoplasm] + Ubiquinol-8 [cytoplasm] → H2O [cytoplasm] + 2 H+ [periplasm] + Nitrite [cytoplasm] + Ubiquinone-8 [cytoplasm]. Nitrate reductase (Ubiquinol-8), periplasmatic, no gene assigned.
- 5 H+ + 3 NADH + Nitrite → 2 H2O + 3 NAD+ + Ammonium in the cytoplasm. nitrite Reductase (NADH) (EC 1.7.1.15), encoded by Proteus_vulgaris_FDAARGOS_556__.RAST.CDS.1635 and Proteus_vulgaris_FDAARGOS_556__.RAST.CDS.1636 and unknown gene.
- 5 H+ + 3 NADPH + Nitrite → 2 H2O + 3 NADP+ + Ammonium in the cytoplasm. Nitrite reductase (NADP) (EC 1.7.1.4), encoded by Proteus_vulgaris_FDAARGOS_556__.RAST.CDS.1636 or Proteus_vulgaris_FDAARGOS_556__.RAST.CDS.1635.
- 2 H+ [cytoplasm] + Menaquinol 8 [cytoplasm] + 0.5 O2 [cytoplasm] → H2O [cytoplasm] + 2 H+ [periplasm] + Menaquinone 8 [cytoplasm]. cytochrome oxidase bd (menaquinol-8: 2 protons), periplasmatic, no gene assigned.
- Hydrogen [cytoplasm] + 2 H+ [cytoplasm] + Menaquinone 8 [cytoplasm] → 2 H+ [periplasm] + Menaquinol 8 [cytoplasm]. Hydrogenase (menaquinone8: 2 protons), periplasmatic, no gene assigned.
- Dimethyl sulfoxide + Menaquinol 8 → Dimethyl sulfide + H2O + Menaquinone 8 in the cytoplasm. Dimethyl sulfoxide reductase (Menaquinol 8) (EC 1.8.5.3), encoded by (Proteus_vulgaris_FDAARGOS_556__.RAST.CDS.2151 or Proteus_vulgaris_FDAARGOS_556__.RAST.CDS.1408 or Proteus_vulgaris_FDAARGOS_556__.RAST.CDS.3314 or Proteus_vulgaris_FDAARGOS_556__.RAST.CDS.1407 or Proteus_vulgaris_FDAARGOS_556__.RAST.CDS.1486 or Proteus_vulgaris_FDAARGOS_556__.RAST.CDS.1487 or Proteus_vulgaris_FDAARGOS_556__.RAST.CDS.312 or Proteus_vulgaris_FDAARGOS_556__.RAST.CDS.2152) and (Proteus_vulgaris_FDAARGOS_556__.RAST.CDS.3316 or Proteus_vulgaris_FDAARGOS_556__.RAST.CDS.1410 or Proteus_vulgaris_FDAARGOS_556__.RAST.CDS.1484 or Proteus_vulgaris_FDAARGOS_556__.RAST.CDS.2154 or Proteus_vulgaris_FDAARGOS_556__.RAST.CDS.310) and (Proteus_vulgaris_FDAARGOS_556__.RAST.CDS.3315 or Proteus_vulgaris_FDAARGOS_556__.RAST.CDS.2153 or Proteus_vulgaris_FDAARGOS_556__.RAST.CDS.1485 or Proteus_vulgaris_FDAARGOS_556__.RAST.CDS.311 or Proteus_vulgaris_FDAARGOS_556__.RAST.CDS.1409).
- H+ + Menaquinone 8 + NADH → Menaquinol 8 + NAD+ in the cytoplasm. NADH dehydrogenase (menaquinone-8 & 0 protons) (EC 1.6.5.3), encoded by Proteus_vulgaris_FDAARGOS_556__.RAST.CDS.954.
- 2 H+ [cytoplasm] + Menaquinol 8 [cytoplasm] + Nitrate [cytoplasm] → H2O [cytoplasm] + 2 H+ [periplasm] + Menaquinone 8 [cytoplasm] + Nitrite [cytoplasm]. Nitrate reductase (Menaquinol-8), periplasmatic, no gene assigned.
- H+ + Menaquinol 8 + Trimethylamine N-oxide → H2O + Menaquinone 8 + trimethylamine in the cytoplasm. Trimethylamine N-oxide reductase (menaquinol 8) (EC 1.6.6.9), encoded by (Proteus_vulgaris_FDAARGOS_556__.RAST.CDS.3315 or Proteus_vulgaris_FDAARGOS_556__.RAST.CDS.2153 or Proteus_vulgaris_FDAARGOS_556__.RAST.CDS.1485 or Proteus_vulgaris_FDAARGOS_556__.RAST.CDS.311 or Proteus_vulgaris_FDAARGOS_556__.RAST.CDS.1409) and (Proteus_vulgaris_FDAARGOS_556__.RAST.CDS.1407 or Proteus_vulgaris_FDAARGOS_556__.RAST.CDS.1486 or Proteus_vulgaris_FDAARGOS_556__.RAST.CDS.2151 or Proteus_vulgaris_FDAARGOS_556__.RAST.CDS.1408 or Proteus_vulgaris_FDAARGOS_556__.RAST.CDS.3314 or Proteus_vulgaris_FDAARGOS_556__.RAST.CDS.2152 or Proteus_vulgaris_FDAARGOS_556__.RAST.CDS.312 or Proteus_vulgaris_FDAARGOS_556__.RAST.CDS.1487) and (Proteus_vulgaris_FDAARGOS_556__.RAST.CDS.1410 or Proteus_vulgaris_FDAARGOS_556__.RAST.CDS.1484 or Proteus_vulgaris_FDAARGOS_556__.RAST.CDS.2154 or Proteus_vulgaris_FDAARGOS_556__.RAST.CDS.3316 or Proteus_vulgaris_FDAARGOS_556__.RAST.CDS.310).
- 2-Demethylmenaquinol 8 + Dimethyl sulfoxide → 2-Demethylmenaquinone 8 + Dimethyl sulfide + H2O in the cytoplasm. Dimethyl sulfoxide reductase (Demethylmenaquinol 8) (EC 1.8.5.3), encoded by (Proteus_vulgaris_FDAARGOS_556__.RAST.CDS.3316 or Proteus_vulgaris_FDAARGOS_556__.RAST.CDS.1484 or Proteus_vulgaris_FDAARGOS_556__.RAST.CDS.1410 or Proteus_vulgaris_FDAARGOS_556__.RAST.CDS.2154 or Proteus_vulgaris_FDAARGOS_556__.RAST.CDS.310) and (Proteus_vulgaris_FDAARGOS_556__.RAST.CDS.2151 or Proteus_vulgaris_FDAARGOS_556__.RAST.CDS.3314 or Proteus_vulgaris_FDAARGOS_556__.RAST.CDS.1408 or Proteus_vulgaris_FDAARGOS_556__.RAST.CDS.1407 or Proteus_vulgaris_FDAARGOS_556__.RAST.CDS.1486 or Proteus_vulgaris_FDAARGOS_556__.RAST.CDS.1487 or Proteus_vulgaris_FDAARGOS_556__.RAST.CDS.2152 or Proteus_vulgaris_FDAARGOS_556__.RAST.CDS.312) and (Proteus_vulgaris_FDAARGOS_556__.RAST.CDS.3315 or Proteus_vulgaris_FDAARGOS_556__.RAST.CDS.2153 or Proteus_vulgaris_FDAARGOS_556__.RAST.CDS.1485 or Proteus_vulgaris_FDAARGOS_556__.RAST.CDS.1409 or Proteus_vulgaris_FDAARGOS_556__.RAST.CDS.311).
- 2-Demethylmenaquinone 8 + Hydrogen → 2-Demethylmenaquinol 8 in the cytoplasm. Hydrogenase (Demethylmenaquinone-8: 2 protons) (EC 1.12.99.6), encoded by Proteus_vulgaris_FDAARGOS_556__.RAST.CDS.175 and Proteus_vulgaris_FDAARGOS_556__.RAST.CDS.178.
- 2-Demethylmenaquinol 8 + H+ + Trimethylamine N-oxide → 2-Demethylmenaquinone 8 + H2O + trimethylamine in the cytoplasm. Trimethylamine N-oxide reductase (demethylmenaquinol 8) (EC 1.6.6.9), encoded by (Proteus_vulgaris_FDAARGOS_556__.RAST.CDS.312 or Proteus_vulgaris_FDAARGOS_556__.RAST.CDS.2152 or Proteus_vulgaris_FDAARGOS_556__.RAST.CDS.1487 or Proteus_vulgaris_FDAARGOS_556__.RAST.CDS.1407 or Proteus_vulgaris_FDAARGOS_556__.RAST.CDS.1486 or Proteus_vulgaris_FDAARGOS_556__.RAST.CDS.2151 or Proteus_vulgaris_FDAARGOS_556__.RAST.CDS.1408 or Proteus_vulgaris_FDAARGOS_556__.RAST.CDS.3314) and (Proteus_vulgaris_FDAARGOS_556__.RAST.CDS.310 or Proteus_vulgaris_FDAARGOS_556__.RAST.CDS.3316 or Proteus_vulgaris_FDAARGOS_556__.RAST.CDS.2154 or Proteus_vulgaris_FDAARGOS_556__.RAST.CDS.1484 or Proteus_vulgaris_FDAARGOS_556__.RAST.CDS.1410) and (Proteus_vulgaris_FDAARGOS_556__.RAST.CDS.2153 or Proteus_vulgaris_FDAARGOS_556__.RAST.CDS.3315 or Proteus_vulgaris_FDAARGOS_556__.RAST.CDS.1409 or Proteus_vulgaris_FDAARGOS_556__.RAST.CDS.311 or Proteus_vulgaris_FDAARGOS_556__.RAST.CDS.1485).
- 2-Demethylmenaquinone 8 + H+ + NADH → 2-Demethylmenaquinol 8 + NAD+ in the cytoplasm. NADH dehydrogenase (demethylmenaquinone-8 & 0 protons) (EC 1.6.5.3), encoded by Proteus_vulgaris_FDAARGOS_556__.RAST.CDS.954.

Subsystem: Respiration